Nitrotoluene degradation in Pelotomaculum thermopropionicum (strain DSM 13744 / JCM 10971 / SI)
Subsystem of Path2Models BMID000000141102, a genome-scale metabolic model of Pelotomaculum thermopropionicum (strain DSM 13744 / JCM 10971 / SI). It holds 1 reaction and 3 genes.
The model assigns no subsystems; reactions are grouped by the KEGG pathway of their KEGG reaction, so a group may be only a fragment of its pathway. Arrows are two-way because the pipeline did not curate directions.

- 2,4-Diamino-6-nitrotoluene ⇌ 2,4-Diamino-6-hydroxylaminotoluene in the intracellular. R08034 (EC 1.12.7.2, 1.12.99.6, 1.2.7.1, 1.2.7.4, 1.2.99.2, 2.1.1.245), encoded by PTH_1539 or PTH_1540 or PTH_1579.

Genes: PTH_1539, PTH_1540, PTH_1579